A KEGG organism pathway
Organism: Moritella marina (Prokaryotes > Bacteria > other Gammaproteobacteria > Moritella)
Projected from a reference pathway through KEGG orthologs, so not all of it need apply to this organism.
Only part of this genome's gene assignments is listed here.

## Genes
  gspC (FR932_16280): general secretion pathway protein C [K02452]
  gspD (FR932_16275): general secretion pathway protein D [K02453]
  gspE (FR932_16270): type II secretion system protein GspE [K02454; EC 7.4.2.8]
  gspF (FR932_16265): general secretion pathway protein F [K02455]
  gspG (FR932_16260): general secretion pathway protein G [K02456]
  gspH (FR932_16255): general secretion pathway protein H [K02457]
  gspI (FR932_16250): general secretion pathway protein I [K02458]
  gspJ (FR932_16245): general secretion pathway protein J [K02459]
  gspL (FR932_16235): general secretion pathway protein L [K02461]
  secA (FR932_19260): preprotein translocase subunit SecA [K03070; EC 7.4.2.8]
  secB (FR932_18740): preprotein translocase subunit SecB [K03071]
  secD (FR932_01860): preprotein translocase subunit SecD [K03072]
  secD (FR932_13875): preprotein translocase subunit SecD [K03072]
  secE (FR932_16585): preprotein translocase subunit SecE [K03073]
  secF (FR932_01865): preprotein translocase subunit SecF [K03074]
  secF (FR932_13870): preprotein translocase subunit SecF [K03074]
  secG (FR932_00425): preprotein translocase subunit SecG [K03075]
  secY (FR932_18655): preprotein translocase subunit SecY [K03076]
  FR932_15415: signal recognition particle protein [K03106; EC 3.6.5.4]
  ftsY (FR932_19390): fused signal recognition particle receptor [K03110]
  tatA (FR932_17580): sec-independent protein translocase protein TatA [K03116]
  tatB (FR932_17575): sec-independent protein translocase protein TatB [K03117]
  tatC (FR932_17570): sec-independent protein translocase protein TatC [K03118]
  yajC (FR932_13880): preprotein translocase subunit YajC [K03210]
  yidC (FR932_17835): YidC/Oxa1 family membrane protein insertase [K03217]
  tssJ (FR932_13895): type VI secretion system protein VasD [K11906]

This pathway is Bacterial secretion system - Moritella marina.
KEGG pathway mmaa03070
Class: Environmental Information Processing > Membrane transport

Gram-negative bacteria secrete a wide range of proteins whose functions include biogenesis of organelles, such as pilli and flagella, nutrient acquisition, virulence, and efflux of drugs and other toxins. Six distinct secretion systems have been shown to mediate protein export through the inner and outer membranes of Gram-negative bacteria. These pathways are highly conserved throughout the Gram-negative bacterial species. In Gram-positive bacteria, secreted proteins are commonly translocated across the single membrane by the Sec pathway or the two-arginine (Tat) pathway.
